Organism: Robiginitalea biformata HTCC2501. Proteins placed by automatic annotation (unreviewed entries).

Sub-pathway: quinolinate from L-kynurenine
Step 1 of 3: kynurenine 3-monooxygenase (EC 1.14.13.9). Genes: kmo (RB2501_02455, A4CPC8)
  L-kynurenine + NADPH + O2 + H(+) = 3-hydroxy-L-kynurenine + NADP(+) + H2O [RHEA:20545]
Step 2 of 3: kynureninase (EC 3.7.1.3). Genes: kynU (RB2501_02490, A4CPD5)
  3-hydroxy-L-kynurenine + H2O = 3-hydroxyanthranilate + L-alanine + H(+) [RHEA:25143]
  L-kynurenine + H2O = anthranilate + L-alanine + H(+) [RHEA:16813]
Step 3 of 3: 3-hydroxyanthranilate 3,4-dioxygenase (EC 1.13.11.6). Genes: nbaC (RB2501_07695, A4CIK9)
  3-hydroxyanthranilate + O2 = (2Z,4Z)-2-amino-3-carboxymuconate 6-semialdehyde [RHEA:17953]

Sub-pathway: nicotinate D-ribonucleotide from quinolinate
Step 1 of 1: nicotinate-nucleotide diphosphorylase (carboxylating) (EC 2.4.2.19). Genes: RB2501_00086 (A4CNG0)
  nicotinate beta-D-ribonucleotide + CO2 + diphosphate = quinolinate + 5-phospho-alpha-D-ribose 1-diphosphate + 2 H(+) [RHEA:12733]

Sub-pathway: deamido-NAD(+) from nicotinate D-ribonucleotide
Step 1 of 1: nicotinate-nucleotide adenylyltransferase (EC 2.7.7.18). Genes: nadD (RB2501_05675, A4CHF5)
  nicotinate beta-D-ribonucleotide + ATP + H(+) = deamido-NAD(+) + diphosphate [RHEA:22860]

Sub-pathway: NAD(+) from deamido-NAD(+) (ammonia route)
Step 1 of 1: NAD(+) synthase (EC 6.3.1.5). Genes: RB2501_02950 (A4CPM7)
  deamido-NAD(+) + NH4(+) + ATP = AMP + diphosphate + NAD(+) + H(+) [RHEA:21188]

Pathway: NAD(+) biosynthesis (cofactor biosynthesis) in Robiginitalea biformata HTCC2501.
